A KEGG organism pathway
Organism: Culex pipiens pallens (northern house mosquito) (Eukaryotes > Animals > Insects > Diptera)
Projected from a reference pathway through KEGG orthologs, so not all of it need apply to this organism.

Interactions and regulation (reference wiring, genes placed by orthology):
  Key: -> activation, -| inhibition, => induced expression, =| repressed expression, --- binding, -+- dissociation, ..> indirect effect, -/- lost interaction, ... state change.
  Rab5 --- Pi3K59F
  the complex of Dhc64C/btv/Dlic + Rab7 --- the complex of 120414898 [TUBA] group (120414898 [TUBA], 120415074 [TUBA], 120427020 [TUBA], 120419960 [TUBA], 120419983 [TUBA], 120412944 [TUBA], 120422490 [TUBA]) + 120425394 [TUBB] group (120425394 [TUBB], 120418321 [TUBB], 120428195 [TUBB], 120420744 [TUBB])
  120414898 [TUBA] group --- 120425394 [TUBB] group

Genes:
  Syx7 (120413205): syntaxin-7 [K08488]
  120421049: actin-5C [K05692]
  120429729: syntaxin-18-like [K08492]
  120423162: syntaxin-18-like [K08492]
  Sec22 (120423265): vesicle-trafficking protein SEC22b-B [K08517]
  Rab5 (120420492): ras-related protein Rab-5B [K07888, K07889]
  Pi3K59F (120426680): phosphatidylinositol 3-kinase catalytic subunit type 3 [K00914; EC 2.7.1.137]
  Hrs (120422834): hepatocyte growth factor-regulated tyrosine kinase substrate [K12182]
  120414792: V-type proton ATPase catalytic subunit A [K02145; EC 7.1.2.2]
  120418739: V-type proton ATPase subunit B [K02147]
  120421090: V-type proton ATPase subunit B [K02147]
  Vha44 (120430974): V-type proton ATPase subunit C [K02148]
  120426655: V-type proton ATPase subunit D 1 [K02149]
  120427332: V-type proton ATPase subunit D 1-like [K02149]
  120429629: V-type proton ATPase subunit D 1 [K02149]
  Vha26 (120412961): V-type proton ATPase subunit E [K02150]
  Vha14-1 (120426914): V-type proton ATPase subunit F [K02151]
  120432172: V-type proton ATPase subunit G-like [K02152]
  120414130: V-type proton ATPase subunit G-like [K02152]
  120426341: V-type proton ATPase subunit e 2-like [K02153]
  120424933: V-type proton ATPase 116 kDa subunit a 1-like isoform X1 [K02154]
  Vha100-1 (120425404): V-type proton ATPase 116 kDa subunit a 1 isoform X1 [K02154]
  120420850: V-type proton ATPase 116 kDa subunit a 1-like isoform X1 [K02154]
  VhaAC39-1 (120421456): V-type proton ATPase subunit d 1 [K02146]
  VhaSFD (120417288): V-type proton ATPase subunit H isoform X1 [K02144]
  Vha16-1 (120424171): V-type proton ATPase 16 kDa proteolipid subunit c [K02155]
  120418418: V-type proton ATPase 21 kDa proteolipid subunit c''-like [K03661]
  120412505: V-type proton ATPase 21 kDa proteolipid subunit c''-like [K03661]
  VhaAC45 (120414826): V-type proton ATPase subunit S1 [K03662]
  Rab7 (120420722): ras-related protein rab7 [K07897; EC 3.6.5.2]
  Dhc64C (120419118): dynein heavy chain, cytoplasmic isoform X1 [K10413]
  btv (120415414): cytoplasmic dynein 2 heavy chain 1 [K10414]
  Dlic (120414948): cytoplasmic dynein 1 light intermediate chain 2 [K10416]
  120414898: tubulin alpha-1 chain [K07374]
  120415074: tubulin alpha-2 chain [K07374]
  120427020: tubulin alpha-4 chain-like [K07374]
  120419960: tubulin alpha-8 chain-like [K07374]
  120419983: tubulin alpha-8 chain-like [K07374]
  120412944: tubulin alpha-1 chain-like [K07374]
  120422490: tubulin alpha-1C chain-like [K07374]
  120425394: tubulin beta-3 chain [K07375]
  120418321: tubulin beta chain-like [K07375]
  120428195: tubulin beta-1 chain [K07375]
  120420744: tubulin beta chain-like isoform X1 [K07375]
  120427864: lysosome-associated membrane glycoprotein 2-like [K06528]
  Nos (120432426): nitric oxide synthase isoform X2 [K13240; EC 1.14.13.39]
  120416759: cathepsin L [K01365; EC 3.4.22.15]
  128092742: cathepsin L-like [K01365; EC 3.4.22.15]
  120415092: protein transport protein Sec61 subunit alpha-like [K10956]
  120420891: protein transport protein Sec61 subunit alpha [K10956]
  Sec61beta (120420837): protein transport protein Sec61 subunit beta [K09481]
  120432555: protein transport protein Sec61 subunit gamma [K07342]
  120427249: calreticulin [K08057]
  mys (120427666): integrin beta-PS isoform X1 [K05719]
  120415238: LOW QUALITY PROTEIN: cartilage oligomeric matrix protein-like [K04659]
  120422464: cartilage oligomeric matrix protein-like [K04659]
  120422475: uncharacterized protein LOC120422475 [K04659]
  120414374: cartilage oligomeric matrix protein-like isoform X1 [K04659]
  120427770: CD209 antigen-like [K06563]
  120430216: CD209 antigen-like [K06563]
  emp (120424220): scavenger receptor class B member 1 isoform X1 [K13885]
  120426233: scavenger receptor class B member 1 [K13885]
  120427693: protein croquemort-like [K13885]
  120427697: protein croquemort-like [K13885]
  120419421: sensory neuron membrane protein 1-like [K13885]
  120412642: protein croquemort-like [K13885]
  120413108: protein peste-like [K13885]
  santa-maria (120413669): protein peste [K13885]
  Mtl (120425113): ras-related C3 botulinum toxin substrate 1 [K04392]
  120430425: ras-like GTP-binding protein RhoL [K04392]
  RhoL (120422361): ras-like GTP-binding protein RhoL [K04392]

This pathway is Phagosome - Culex pipiens pallens (northern house mosquito).
KEGG pathway cpii04145
Class: Cellular Processes > Transport and catabolism
